Organism: Oryza sativa Kitaake
Source: MapMan bin assignment (PLAZA 5.0)

Genes assigned to this bin (1):
- OsKitaake02g380600

MapMan bin: Lipid metabolism > phytosterol biosynthesis > phytosterol esterification > phospholipid:sterol acyltransferase
Identifier: 5.5.4.1
Parent bin: Lipid metabolism > phytosterol biosynthesis > phytosterol esterification
